Protein homeostasis > proteolysis > metallopeptidase activities > FtsH endopeptidase activities > FtsH plastidial protease complexes > component FtsH1/2/5/6/8
Oryza sativa ssp. indica, MapMan bin assignment (PLAZA 5.0)

Identifier: 19.4.5.8.2.1
Parent bin: Protein homeostasis > proteolysis > metallopeptidase activities > FtsH endopeptidase activities > FtsH plastidial protease complexes

Genes assigned to this bin (3):
- OsR498G0611932200.01
- OsR498G0613145400.01
- OsR498G0613331200.01
